Organism: Mesorhizobium wenxiniae. Proteins placed by automatic annotation (unreviewed entries).

Sub-pathway: L-seryl-tRNA(Sec) from L-serine and tRNA(Sec)
Step 1 of 1: serine--tRNA ligase (EC 6.1.1.11). Genes: serS (CIT31_29580, A0A271K8M7)
  tRNA(Sec) + L-serine + ATP = L-seryl-tRNA(Sec) + AMP + diphosphate + H(+) [RHEA:42580]
  tRNA(Ser) + L-serine + ATP = L-seryl-tRNA(Ser) + AMP + diphosphate + H(+) [RHEA:12292]

Pathway: selenocysteinyl-tRNA(Sec) biosynthesis (aminoacyl-trna biosynthesis) in Mesorhizobium wenxiniae.
